Organism: Providencia heimbachae ATCC 35613. Proteins placed by automatic annotation (unreviewed entries).

Other members. Genes: M998_3083 (A0A1B7JMH4)

Pathway: sucrose metabolism (glycan biosynthesis) in Providencia heimbachae ATCC 35613.
